Protoporphyrin-IX biosynthesis in Ruminiclostridium cellobioparum subsp. termitidis CT1112

Class: Porphyrin-containing compound metabolism. Proteins placed by automatic annotation (unreviewed entries).

Sub-pathway: 5-aminolevulinate from L-glutamyl-tRNA(Glu)
Step 1 of 2: glutamyl-tRNA reductase (EC 1.2.1.70). Genes: hemA (CTER_3113, S0FLA7), hemA (CTER_0928, S0FRU3)
  (S)-4-amino-5-oxopentanoate + tRNA(Glu) + NADP(+) = L-glutamyl-tRNA(Glu) + NADPH + H(+) [RHEA:12344]
Step 2 of 2: glutamate-1-semialdehyde 2,1-aminomutase (EC 5.4.3.8). Genes: hemL (CTER_3108, S0FRD6)
  (S)-4-amino-5-oxopentanoate = 5-aminolevulinate [RHEA:14265]

Sub-pathway: coproporphyrinogen-III from 5-aminolevulinate
Step 1 of 4: porphobilinogen synthase (EC 4.2.1.24). Genes: CTER_3109 (S0FHA8)
  2 5-aminolevulinate = porphobilinogen + 2 H2O + H(+) [RHEA:24064]
